# Carbohydrate metabolism > nucleotide sugar biosynthesis > UDP-N-acetylglucosamine biosynthesis > de novo biosynthesis > UDP-N-acetylglucosamine pyrophosphorylase

Organism: Solanum lycopersicum
Source: MapMan bin assignment (MapMan store resource 539)

Genes assigned to this bin (1):
- Solyc02g068530

Identifier: 3.13.9.1.4
Parent bin: Carbohydrate metabolism > nucleotide sugar biosynthesis > UDP-N-acetylglucosamine biosynthesis > de novo biosynthesis
